Type VII secretion system in Methanocaldococcus jannaschii DSM 2661

Genome GCF_000091665.1 (Euryarchaeota); 1 of 11 orthologous groups present.

- EccA, AAA family ATPase, includes type VII secretion system ATPase EccA (COG1223): MJ_RS07985 (WP_010871017.1, 371 aa)
Not found in this genome: EccB (COG6049), EccC (COG6062), EccE (COG6050), EspE (COG6052), EspF (COG6053), EspG (COG6054), EspH (COG6055), EspJ (COG6056), EspK (COG6057), EssA (COG6051)
